Organism: Spinactinospora alkalitolerans. Proteins placed by automatic annotation (unreviewed entries).

Other members. Genes: HDA32_001962 (A0A852TVE5)

Pathway: mycobactin biosynthesis (siderophore biosynthesis) in Spinactinospora alkalitolerans.
